# RNA processing > pre-mRNA splicing > U2-type-intron-specific major spliceosome > U2 small nuclear ribonucleoprotein particle (snRNP) > splicing factor 3A complex > component SF3A2

Organism: Oryza sativa ssp. indica
Source: MapMan bin assignment (PLAZA 5.0)

Genes assigned to this bin (1):
- OsR498G0305626200.01

Identifier: 16.2.1.2.3.2
Parent bin: RNA processing > pre-mRNA splicing > U2-type-intron-specific major spliceosome > U2 small nuclear ribonucleoprotein particle (snRNP) > splicing factor 3A complex
